A KEGG organism pathway
Organism: Marinomonas mediterranea (Prokaryotes > Bacteria > other Gammaproteobacteria > Marinomonas)
Genes are placed on KEGG's reference pathway by orthology. The organism may not use every step.
Only part of this genome's gene assignments is listed here.

Reaction sequence 1
1. L-Serine <=> O-Acetyl-L-serine. L-Serine + Acetyl-CoA <=> O-Acetyl-L-serine + CoA (R00586, EC 2.3.1.30). Catalysed by serine O-acetyltransferase: Marme_3006.
2. O-Acetyl-L-serine + Hydrogen sulfide => L-Cysteine. O-Acetyl-L-serine + Hydrogen sulfide <=> L-Cysteine + Acetate (R00897, EC 2.5.1.47). Catalysed by cysteine synthase: Marme_1801.

Reaction sequence 2 (genes listed for only part of it)
1. L-Aspartate => 4-Phospho-L-aspartate. ATP + L-Aspartate <=> ADP + 4-Phospho-L-aspartate (R00480, EC 2.7.2.4). Catalysed by aspartate kinase: Marme_0751, Marme_1058.
2. 4-Phospho-L-aspartate => L-Aspartate 4-semialdehyde. L-Aspartate 4-semialdehyde + Orthophosphate + NADP+ <=> 4-Phospho-L-aspartate + NADPH + H+ (R02291, EC 1.2.1.11). Catalysed by aspartate-semialdehyde dehydrogenase: Marme_2273.
3. L-Aspartate 4-semialdehyde <=> L-Homoserine. L-Homoserine + NAD+ <=> L-Aspartate 4-semialdehyde + NADH + H+ (R01773, EC 1.1.1.3). Catalysed by homoserine dehydrogenase: Marme_0691, Marme_3969. Alternatively: L-Homoserine + NADP+ <=> L-Aspartate 4-semialdehyde + NADPH + H+ (R01775, EC 1.1.1.3). Catalysed by homoserine dehydrogenase: Marme_0691, Marme_3969.
4. L-Homoserine <=> O-Succinyl-L-homoserine. Succinyl-CoA + L-Homoserine <=> CoA + O-Succinyl-L-homoserine (R01777, EC 2.3.1.46). Catalysed by homoserine O-acetyltransferase/O-succinyltransferase: Marme_4029.
5. O-Succinyl-L-homoserine => L-Cystathionine. O-Succinyl-L-homoserine + L-Cysteine <=> L-Cystathionine + Succinate (R03260, EC 2.5.1.48). Catalysed by cystathionine gamma-synthase: Marme_3964.
6. From the product of step 3: L-Homoserine => O-Phospho-L-homoserine. Reaction R01771.
7. O-Phospho-L-homoserine => L-Cystathionine. Reaction R13363.
8. L-Cystathionine => L-Homocysteine. L-Cystathionine + H2O <=> L-Homocysteine + Ammonia + Pyruvate (R01286, EC 4.4.1.13). Catalysed by cysteine-S-conjugate beta-lyase: Marme_3314.
9. L-Homocysteine => L-Methionine. Reaction R00946 or R04405.

Further reactions
* S-Adenosyl-L-methionine => S-Adenosylmethioninamine. S-Adenosyl-L-methionine + H+ <=> S-Adenosylmethioninamine + CO2 (R00178, EC 4.1.1.50). Catalysed by S-adenosylmethionine decarboxylase: Marme_1318.
* S-Adenosylmethioninamine => 5'-Methylthioadenosine. S-Adenosylmethioninamine + Putrescine <=> 5'-Methylthioadenosine + Spermidine (R01920, EC 2.5.1.16). Catalysed by spermidine synthase: Marme_1483.
* 5'-Methylthioadenosine => S-Methyl-5-thio-D-ribose 1-phosphate. 5'-Methylthioadenosine + Orthophosphate <=> Adenine + S-Methyl-5-thio-D-ribose 1-phosphate (R01402, EC 2.4.2.28). Catalysed by purine-nucleoside/S-methyl-5'-thioadenosine phosphorylase / adenosine deaminase: Marme_2975.
* 4-Methylthio-2-oxobutanoic acid => L-Methionine. 4-Methylthio-2-oxobutanoic acid + L-Glutamate <=> L-Methionine + 2-Oxoglutarate (R07396, EC 2.6.1.57). Catalysed by aromatic-amino-acid transaminase: Marme_3331.
* S-Ribosyl-L-homocysteine => L-Homocysteine. S-Ribosyl-L-homocysteine <=> (S)-4,5-Dihydroxypentane-2,3-dione + L-Homocysteine (R01291, EC 4.4.1.21). Catalysed by S-ribosylhomocysteine lyase: Marme_3193.
* S-Adenosyl-L-methionine => S-Adenosyl-L-homocysteine. S-Adenosyl-L-methionine + DNA cytosine <=> S-Adenosyl-L-homocysteine + 5-Methylcytosine in DNA (R04858, EC 2.1.1.37). Catalysed by DNA (cytosine-5)-methyltransferase 1: Marme_0925, Marme_4060.
* L-Homoserine => O-Acetyl-L-homoserine. Acetyl-CoA + L-Homoserine <=> CoA + O-Acetyl-L-homoserine (R01776, EC 2.3.1.31). Catalysed by homoserine O-acetyltransferase/O-succinyltransferase: Marme_4029.
* O-Acetyl-L-homoserine => L-Homocysteine. O-Acetyl-L-homoserine + Thiosulfate + Thioredoxin + H+ <=> L-Homocysteine + Sulfite + Thioredoxin disulfide + Acetate (R02026). Catalysed by cystathionine gamma-synthase: Marme_3964.
* O-Acetyl-L-homoserine => L-Cystathionine. O-Acetyl-L-homoserine + L-Cysteine <=> L-Cystathionine + Acetate (R03217, EC 2.5.1.48). Catalysed by cystathionine gamma-synthase: Marme_3964.
* O-Succinyl-L-homoserine => 2-Oxobutanoate. O-Succinyl-L-homoserine + H2O <=> 2-Oxobutanoate + Succinate + Ammonia (R00999, EC 2.5.1.48). Catalysed by cystathionine gamma-synthase: Marme_3964.
* 2-Oxobutanoate <=> (S)-2-Aminobutanoate. (S)-2-Aminobutanoate + 2-Oxoglutarate <=> 2-Oxobutanoate + L-Glutamate (R10991, EC 2.6.1.42). Catalysed by branched-chain amino acid aminotransferase: Marme_0212.
* (S)-2-Aminobutanoate => gamma-L-Glutamyl-L-2-aminobutyrate. ATP + L-Glutamate + (S)-2-Aminobutanoate <=> ADP + Orthophosphate + gamma-L-Glutamyl-L-2-aminobutyrate (R10993, EC 6.3.2.2). Catalysed by glutamate---cysteine ligase: Marme_0586.
* O-Succinyl-L-homoserine => L-Homocysteine. O-Succinyl-L-homoserine + Hydrogen sulfide <=> L-Homocysteine + Succinate (R01288, EC 2.5.1.48, 2.5.1.-). Catalysed by cystathionine gamma-synthase: Marme_3964; O-succinylhomoserine sulfhydrylase: Marme_2080.
* L-Cysteine <=> Pyruvate. L-Cysteine + H2O <=> Hydrogen sulfide + Pyruvate + Ammonia (R00782, EC 4.4.1.13). Catalysed by cysteine-S-conjugate beta-lyase: Marme_3314.
* 3-Sulfino-L-alanine => 3-Sulfinylpyruvate. 3-Sulfino-L-alanine + 2-Oxoglutarate <=> 3-Sulfinylpyruvate + L-Glutamate (R02619, EC 2.6.1.1). Catalysed by aspartate aminotransferase: Marme_4181.
* Mercaptopyruvate => Pyruvate. Mercaptopyruvate + Thioredoxin <=> Hydrogen sulfide + Pyruvate + Thioredoxin disulfide (R03105, EC 2.8.1.2). Catalysed by thiosulfate/3-mercaptopyruvate sulfurtransferase: Marme_3287.
* L-Cysteine <=> Mercaptopyruvate. L-Cysteine + 2-Oxoglutarate <=> Mercaptopyruvate + Glutamate (R00896, EC 2.6.1.1). Catalysed by aspartate aminotransferase: Marme_4181.
* L-Cysteate <=> 3-Sulfopyruvate. L-Cysteate + 2-Oxoglutarate <=> 3-Sulfopyruvate + L-Glutamate (R02433, EC 2.6.1.1). Catalysed by aspartate aminotransferase: Marme_4181.
* L-Cystine => Thiocysteine. L-Cystine + H2O <=> Pyruvate + Ammonia + Thiocysteine (R02408, EC 4.4.1.13). Catalysed by cysteine-S-conjugate beta-lyase: Marme_3314.
* L-Serine => Dehydroalanine. L-Serine <=> Dehydroalanine + H2O (R00590, EC 4.3.1.17). Catalysed by L-serine dehydratase: Marme_1692.
* O-Phospho-L-serine <=> 3-Phosphonooxypyruvate. O-Phospho-L-serine + 2-Oxoglutarate <=> 3-Phosphonooxypyruvate + L-Glutamate (R04173, EC 2.6.1.52). Catalysed by phosphoserine aminotransferase: Marme_1464.
* 3-Phosphonooxypyruvate <=> 3-Phospho-D-glycerate. 3-Phospho-D-glycerate + NAD+ <=> 3-Phosphonooxypyruvate + NADH + H+ (R01513, EC 1.1.1.95). Catalysed by D-3-phosphoglycerate dehydrogenase / 2-oxoglutarate reductase: Marme_2387, Marme_4005.
* O-Phospho-L-serine => L-Cysteine. O-Phospho-L-serine + Hydrogen sulfide <=> L-Cysteine + Orthophosphate (R07274, EC 2.5.1.47). Catalysed by cysteine synthase: Marme_1801.

This pathway is Cysteine and methionine metabolism - Marinomonas mediterranea.
KEGG pathway mme00270
Class: Metabolism > Amino acid metabolism

Modules complete in this genome
* Cysteine biosynthesis, serine => cysteine (M00021)
